Ethylene Glycol Degradation (SMP0349866)

Organism: Neisseria macacae ATCC 33926
Category: Metabolite Pathway / Metabolic
Propagated by homology from SMP0002105

Compounds and other labels in the diagram:
Ethylene glycol; Glycolaldehyde; Glycolic acid; Hydrogen Ion; NAD; NADH; Water

Summary:
Ethylene glycol, or 1,2-ethanediol, is used to produce substances such as plastics, solvents, surfactants, explosives and cosmetics. Many of these are discarded into waste treatment and landfills. Both aerobic and anaerobic microorganisms can degrade ethylene glycol. While ethylene glycol cannot be used as a carbon source by wild-type E.coli, it can be utilized by isolated mutant strains. These strains contain two regulatory mutations: a mutation that increases propanediol oxidoreductase levels which functions to metabolize propanediol, and increased activity of Glycolaldehyde dehydrogenase to produce glycolate from glycolaldehyde.